Lipoic acid metabolism - Paradevosia tibetensis
KEGG pathway yti00785
Organism: Paradevosia tibetensis (Prokaryotes > Bacteria > Alphaproteobacteria > Paradevosia)
Genes are placed on KEGG's reference pathway by orthology. The organism may not use every step.
Class: Metabolism > Metabolism of cofactors and vitamins

Pyruvate oxidation, pyruvate => acetyl-CoA (module M00307, complete in this genome)
Step 1: Pyruvate + Thiamin diphosphate => 2-(alpha-Hydroxyethyl)thiamine diphosphate. Pyruvate + Thiamin diphosphate <=> 2-(alpha-Hydroxyethyl)thiamine diphosphate + CO2 (R00014, EC 1.2.4.1). Catalysed by pyruvate dehydrogenase E1 component subunit alpha: pdhA (FNA67_10860); pyruvate dehydrogenase E1 component subunit beta: FNA67_10855.
Step 2: 2-(alpha-Hydroxyethyl)thiamine diphosphate + Enzyme N6-(lipoyl)lysine <=> [Dihydrolipoyllysine-residue acetyltransferase] S-acetyldihydrolipoyllysine + Thiamin diphosphate (R03270, EC 1.2.4.1). Catalysed by pyruvate dehydrogenase E1 component subunit alpha: pdhA; pyruvate dehydrogenase E1 component subunit beta: FNA67_10855.
Step 3: [Dihydrolipoyllysine-residue acetyltransferase] S-acetyldihydrolipoyllysine => Acetyl-CoA + Enzyme N6-(dihydrolipoyl)lysine. Acetyl-CoA + Enzyme N6-(dihydrolipoyl)lysine <=> CoA + [Dihydrolipoyllysine-residue acetyltransferase] S-acetyldihydrolipoyllysine (R02569, EC 2.3.1.12). Catalysed by pyruvate dehydrogenase E2 component (dihydrolipoyllysine-residue acetyltransferase): FNA67_10850.
Alternative to steps 1-3: Pyruvate => Acetyl-CoA. Pyruvate + CoA + NAD+ <=> Acetyl-CoA + CO2 + NADH + H+ (R00209, EC 1.2.1.104). Catalysed by pyruvate dehydrogenase E1 component subunit alpha: pdhA; pyruvate dehydrogenase E1 component subunit beta: FNA67_10855; dihydrolipoyl dehydrogenase: FNA67_20680, lpdA (FNA67_10840); pyruvate dehydrogenase E2 component (dihydrolipoyllysine-residue acetyltransferase): FNA67_10850.
Step 4: Enzyme N6-(dihydrolipoyl)lysine <=> Enzyme N6-(lipoyl)lysine. Enzyme N6-(dihydrolipoyl)lysine + NAD+ <=> Enzyme N6-(lipoyl)lysine + NADH + H+ (R07618, EC 1.8.1.4). Catalysed by dihydrolipoyl dehydrogenase: FNA67_20680, lpdA.

Lipoic acid biosynthesis, plants and bacteria, octanoyl-ACP => dihydrolipoyl-E2/H (module M00881, complete in this genome)
Step 1: Octanoyl-[acp] => [Lipoyl-carrier protein E2]-N6-octanoyl-L-lysine. Octanoyl-[acp] + Lipoyl-carrier protein E2 <=> [Lipoyl-carrier protein E2]-N6-octanoyl-L-lysine + Acyl-carrier protein (R12427, EC 2.3.1.181). Catalysed by lipoyl(octanoyl) transferase: lipB (FNA67_13135).
Step 2: [Lipoyl-carrier protein E2]-N6-octanoyl-L-lysine => Enzyme N6-(dihydrolipoyl)lysine. [Lipoyl-carrier protein E2]-N6-octanoyl-L-lysine + [Fe-S] cluster scaffold protein carrying a [4Fe-4S]2+ cluster + 2 S-Adenosyl-L-methionine + 2 Reduced [2Fe-2S] ferredoxin + 8 H+ <=> Enzyme N6-(dihydrolipoyl)lysine + [Fe-S] cluster scaffold protein + 2 Hydrogen sulfide + 4 Fe2+ + 2 L-Methionine + 2 5'-Deoxyadenosine + 2 Oxidized [2Fe-2S] ferredoxin (R12423, EC 2.8.1.8). Catalysed by lipoyl synthase: lipA (FNA67_10830).
Step 3: From the substrate of step 1: Octanoyl-[acp] => [Glycine cleavage system H]-N6-octanoyl-L-lysine. Octanoyl-[acp] + Glycine cleavage system H <=> [Glycine cleavage system H]-N6-octanoyl-L-lysine + Acyl-carrier protein (R12428, EC 2.3.1.181). Catalysed by lipoyl(octanoyl) transferase: lipB.
Step 4: [Glycine cleavage system H]-N6-octanoyl-L-lysine => Dihydrolipoylprotein. [Glycine cleavage system H]-N6-octanoyl-L-lysine + [Fe-S] cluster scaffold protein carrying a [4Fe-4S]2+ cluster + 2 S-Adenosyl-L-methionine + 2 Reduced [2Fe-2S] ferredoxin + 8 H+ <=> Dihydrolipoylprotein + [Fe-S] cluster scaffold protein + 2 Hydrogen sulfide + 4 Fe2+ + 2 L-Methionine + 2 5'-Deoxyadenosine + 2 Oxidized [2Fe-2S] ferredoxin (R12424, EC 2.8.1.8). Catalysed by lipoyl synthase: lipA.

Glycine cleavage system (module M00621, complete in this genome)
Step 1: Glycine + Lipoylprotein <=> [Protein]-S8-aminomethyldihydrolipoyllysine + CO2 (R03425, EC 1.4.4.2). Catalysed by glycine cleavage system P protein (glycine dehydrogenase) subunit 1: FNA67_05285; glycine cleavage system P protein (glycine dehydrogenase) subunit 2: FNA67_05290.
Step 2: [Protein]-S8-aminomethyldihydrolipoyllysine + Tetrahydrofolate <=> Dihydrolipoylprotein + 5,10-Methylenetetrahydrofolate + Ammonia (R04125, EC 2.1.2.10). Catalysed by glycine cleavage system T protein (aminomethyltransferase): gcvT (FNA67_05275).
Step 3: Dihydrolipoylprotein <=> Lipoylprotein. Dihydrolipoylprotein + NAD+ <=> Lipoylprotein + NADH + H+ (R03815, EC 1.8.1.4). Catalysed by dihydrolipoyl dehydrogenase: FNA67_20680, lpdA.
Step 4: From the substrate of step 2: Glycine + Tetrahydrofolate => Ammonia + 5,10-Methylenetetrahydrofolate. Glycine + Tetrahydrofolate + NAD+ <=> 5,10-Methylenetetrahydrofolate + Ammonia + CO2 + NADH + H+ (R01221, EC 1.4.1.27). Catalysed by glycine cleavage system P protein (glycine dehydrogenase) subunit 1: FNA67_05285; glycine cleavage system P protein (glycine dehydrogenase) subunit 2: FNA67_05290; dihydrolipoyl dehydrogenase: FNA67_20680, lpdA; glycine cleavage system T protein (aminomethyltransferase): gcvT; glycine cleavage system H protein: gcvH (FNA67_05280).

Further reactions
2-Oxoglutarate + Thiamin diphosphate => 3-Carboxy-1-hydroxypropyl-ThPP. 2-Oxoglutarate + Thiamin diphosphate <=> 3-Carboxy-1-hydroxypropyl-ThPP + CO2 (R00621, EC 1.2.4.2). Catalysed by 2-oxoglutarate dehydrogenase E1 component: FNA67_20700.
3-Carboxy-1-hydroxypropyl-ThPP + Enzyme N6-(lipoyl)lysine <=> [Dihydrolipoyllysine-residue succinyltransferase] S-succinyldihydrolipoyllysine + Thiamin diphosphate (R03316, EC 1.2.4.2). Catalysed by 2-oxoglutarate dehydrogenase E1 component: FNA67_20700.
[Dihydrolipoyllysine-residue succinyltransferase] S-glutaryldihydrolipoyllysine => Enzyme N6-(dihydrolipoyl)lysine + Glutaryl-CoA. Glutaryl-CoA + Enzyme N6-(dihydrolipoyl)lysine <=> CoA + [Dihydrolipoyllysine-residue succinyltransferase] S-glutaryldihydrolipoyllysine (R02571, EC 2.3.1.61). Catalysed by 2-oxoglutarate dehydrogenase E2 component (dihydrolipoamide succinyltransferase): odhB (FNA67_20695).
[Dihydrolipoyllysine-residue succinyltransferase] S-succinyldihydrolipoyllysine => Succinyl-CoA + Enzyme N6-(dihydrolipoyl)lysine. Succinyl-CoA + Enzyme N6-(dihydrolipoyl)lysine <=> CoA + [Dihydrolipoyllysine-residue succinyltransferase] S-succinyldihydrolipoyllysine (R02570, EC 2.3.1.61). Catalysed by 2-oxoglutarate dehydrogenase E2 component (dihydrolipoamide succinyltransferase): odhB.

Modules complete in this genome
Glycine cleavage system (M00621)
Pyruvate oxidation, pyruvate => acetyl-CoA (M00307)
Lipoic acid biosynthesis, plants and bacteria, octanoyl-ACP => dihydrolipoyl-E2/H (M00881)
